Pathway: Nucleotide excision repair - Kolteria novifilia
KEGG pathway knv03420
Organism: Kolteria novifilia (Prokaryotes > Bacteria > Planctomycetota > Kolteria)
The steps and any description are KEGG's general ones. This genome's genes are matched to them by orthology.
Only part of this genome's gene assignments is listed here.
Class: Genetic Information Processing > Replication and repair

Genes:
* ligA (Pan216_27310): DNA ligase (NAD+) [K01972; EC 6.5.1.2]
* polA (Pan216_47000): DNA polymerase I [K02335; EC 2.7.7.7]
* pcrA_1 (Pan216_33680): ATP-dependent DNA helicase UvrD/PcrA/SRS2 [K03657; EC 5.6.2.4]
* uvrB (Pan216_05680): excinuclease ABC subunit B [K03702]
* mfd (Pan216_45440): transcription-repair coupling factor (superfamily II helicase) [K03723; EC 5.6.2.4]
